EMBL GEMs Acetobacterium bakii DSM 8239: Purine and Pyrimidine Biosynthesis
Organism: Acetobacterium bakii DSM 8239
23 reactions and 23 genes.
The model file names no subsystems; reactions are grouped by the subsystem or pathway that their identifiers have in BiGG, VMH, KEGG or MetaCyc, so a group may be only a fragment of its pathway.

1. Adenylosuccinate synthase (ADSS), EC 6.3.4.4
   L-Aspartate + GTP + IMP → N6-(1,2-Dicarboxyethyl)-AMP + GDP + 2 H+ + Phosphate  (cytosol)
   Genes: WP_050738943.1

2. Adenylsuccinate lyase (ADSL1r), EC 4.3.2.2
   N6-(1,2-Dicarboxyethyl)-AMP ⇌ AMP + Fumarate  (cytosol)
   Genes: WP_050740401.1

3. Adenylosuccinate lyase (ADSL2r), EC 4.3.2.2
   (S)-2-[5-Amino-1-(5-phospho-D-ribosyl)imidazole-4-carboxamido]succinate ⇌ 5-Amino-1-(5-Phospho-D-ribosyl)imidazole-4-carboxamide + Fumarate  (cytosol)
   Genes: WP_050740401.1

4. Phosphoribosylaminoimidazolecarboxamide formyltransferase (AICART), EC 2.1.2.3
   10-Formyltetrahydrofolate + 5-Amino-1-(5-Phospho-D-ribosyl)imidazole-4-carboxamide ⇌ 5-Formamido-1-(5-phospho-D-ribosyl)imidazole-4-carboxamide + 5,6,7,8-Tetrahydrofolate  (cytosol)
   Genes: WP_050741794.1

5. IMP cyclohydrolase (IMPC), EC 3.5.4.10
   H2O + IMP ⇌ 5-Formamido-1-(5-phospho-D-ribosyl)imidazole-4-carboxamide  (cytosol)
   Genes: WP_050741794.1

6. Phosphoribosylglycinamide formyltransferase (GARFT), EC 2.1.2.2
   10-Formyltetrahydrofolate + N1-(5-Phospho-D-ribosyl)glycinamide ⇌ N2-Formyl-N1-(5-phospho-D-ribosyl)glycinamide + H+ + 5,6,7,8-Tetrahydrofolate  (cytosol)
   Genes: WP_050741793.1

7. Phosphoribosylformylglycinamidine synthase (PRFGS), EC 6.3.5.3
   ATP + N2-Formyl-N1-(5-phospho-D-ribosyl)glycinamide + L-Glutamine + H2O → ADP + 2-(Formamido)-N1-(5-phospho-D-ribosyl)acetamidine + L-Glutamate + H+ + Phosphate  (cytosol)
   Genes: WP_050741788.1

8. Phosphoribosylaminoimidazole synthase (PRAIS), EC 6.3.3.1
   ATP + 2-(Formamido)-N1-(5-phospho-D-ribosyl)acetamidine → ADP + 5-amino-1-(5-phospho-D-ribosyl)imidazole + 2 H+ + Phosphate  (cytosol)
   Genes: WP_050741792.1

9. Phosphoribosylaminoimidazole carboxylase (AIRC2), EC 6.3.4.18
   5-amino-1-(5-phospho-D-ribosyl)imidazole + ATP + Bicarbonate → 5-phosphoribosyl-5-carboxyaminoimidazole + ADP + H+ + Phosphate  (cytosol)
   Genes: WP_050741653.1

10. Phosphoribosylaminoimidazole carboxylase (mutase rxn) (AIRC3), EC 5.4.99.18
   5-amino-1-(5-phospho-D-ribosyl)imidazole-4-carboxylate ⇌ 5-phosphoribosyl-5-carboxyaminoimidazole  (cytosol)
   Genes: WP_050741653.1

11. Aspartate carbamoyltransferase (ASPCT), EC 2.1.3.2
   L-Aspartate + Carbamoyl phosphate → N-Carbamoyl-L-aspartate + H+ + Phosphate  (cytosol)
   Genes: WP_050739883.1 and WP_050739884.1

12. Dihydroorotase (DHORTS), EC 3.5.2.3
   (S)-Dihydroorotate + H2O ⇌ N-Carbamoyl-L-aspartate + H+  (cytosol)
   Genes: WP_050739885.1

13. CTP synthase (glutamine) (CTPS2), EC 6.3.4.2
   ATP + L-Glutamine + H2O + UTP → ADP + CTP + L-Glutamate + 2 H+ + Phosphate  (cytosol)
   Genes: WP_050738670.1

14. Dihydroorotic acid (menaquinone-8) (DHORD5)
   (S)-Dihydroorotate + Menaquinone 8 → Menaquinol 8 + Orotate  (cytosol)
   Genes: WP_050739887.1 and WP_050739888.1

15. Orotate phosphoribosyltransferase (ORPT), EC 2.4.2.10
   Orotidine 5'-phosphate + Diphosphate ⇌ Orotate + 5-Phospho-alpha-D-ribose 1-diphosphate  (cytosol)
   Genes: WP_050739889.1

16. Glutamine phosphoribosyldiphosphate amidotransferase (GLUPRT), EC 2.4.2.14
   L-Glutamine + H2O + 5-Phospho-alpha-D-ribose 1-diphosphate → L-Glutamate + Diphosphate + 5-Phospho-beta-D-ribosylamine  (cytosol)
   Genes: WP_050741791.1

17. Phosphoribosylglycinamide synthase (PRAGSr), EC 6.3.4.13
   ATP + Glycine + 5-Phospho-beta-D-ribosylamine ⇌ ADP + N1-(5-Phospho-D-ribosyl)glycinamide + H+ + Phosphate  (cytosol)
   Genes: WP_050741795.1

18. IMP dehydrogenase (IMPD), EC 1.1.1.205
   H2O + IMP + NAD+ → H+ + NADH + Xanthosine 5'-phosphate  (cytosol)
   Genes: WP_050738682.1

19. GMP synthase (GMPS), EC 6.3.5.2
   ATP + Ammonium + Xanthosine 5'-phosphate → AMP + GMP + 2 H+ + Diphosphate  (cytosol)
   Genes: WP_050739357.1 or WP_050740990.1

20. Guanylate kinase  GMPdATP (GK2), EC 2.7.4.8
   DATP + GMP ⇌ DADP + GDP  (cytosol)
   Genes: WP_083439674.1

21. GMP synthase (GMPS2), EC 6.3.5.2
   ATP + L-Glutamine + H2O + Xanthosine 5'-phosphate → AMP + L-Glutamate + GMP + 2 H+ + Diphosphate  (cytosol)
   Genes: WP_050738683.1 or WP_050739357.1 or WP_050740990.1

22. Orotidine-5'-phosphate decarboxylase (OMPDC), EC 4.1.1.23
   H+ + Orotidine 5'-phosphate → CO2 + UMP  (cytosol)
   Genes: WP_050739886.1

23. Phosphoribosylaminoimidazolesuccinocarboxamide synthase (PRASCSi), EC 6.3.2.6
   5-amino-1-(5-phospho-D-ribosyl)imidazole-4-carboxylate + L-Aspartate + ATP → (S)-2-[5-Amino-1-(5-phospho-D-ribosyl)imidazole-4-carboxamido]succinate + ADP + H+ + Phosphate  (cytosol)
   Genes: WP_050741790.1

Genes: WP_050740401.1, WP_050738943.1, WP_050741794.1, WP_050741653.1, WP_050739883.1, WP_050739884.1, WP_050738670.1, WP_050739887.1, WP_050739888.1, WP_050739885.1, WP_050741793.1, WP_083439674.1, WP_050741791.1, WP_050739357.1, WP_050740990.1, WP_050738683.1, WP_050738682.1, WP_050739886.1, WP_050739889.1, WP_050741795.1, WP_050741792.1, WP_050741790.1, WP_050741788.1